Asparagine biosynthesis

Organism: Saccharum spontaneum
Source: Plant Reactome R-SSP-1119553; GO: obsolete L-asparagine biosynthetic process from oxaloacetate (GO:0019266)

Inferred computationally, by protein orthology, from the curated rice pathway; names of forms and residue numbers follow that pathway's proteins.

Parent pathway: Amino acid biosynthesis

Steps (the source gives no order):

Reaction 1: Conversion of L-Glu to L-Asp
Inputs: L-Glu + OA
Outputs: L-Asp + 2OG
Takes place in: plastid stroma
Catalysed by: aspartate aminotransferase, L-aspartate:2-oxoglutarate transaminase activity (EC 2.6.1.1)
Where:
  L-Glu = L-glutamate(1-)
  OA = oxaloacetate(2-)
  L-Asp = L-aspartate(1-)
  2OG = 2-oxoglutarate(2-)
  aspartate aminotransferase = any of Homologues of aspartate aminotransferase, Homologues of aspartate transaminase
  Homologues of aspartate aminotransferase = any of Sspon.03G0006020-3C, Sspon.03G0006020-1A, Sspon.03G0031040-1B, Sspon.03G0006020-2B
  Homologues of aspartate transaminase = any of Sspon.04G0014500-2B, Sspon.04G0014500-1A, Sspon.04G0014500-3C
Follows, from another pathway: Asparaginase (in Asparagine degradation I)

Reaction 2: Formation of L-Asn catalyzed by asparagine synthase
Inputs: L-Gln + L-Asp + ATP + H2O
Outputs: PPi + L-Glu + L-Asn + AMP
Takes place in: cytosol
Catalysed by: asparagine synthetase, asparagine synthase (glutamine-hydrolyzing) activity (EC 6.3.5.4)
Where:
  L-Gln = L-glutamine zwitterion
  L-Asn = L-asparagine zwitterion
  asparagine synthetase = any of Homologues of asparagine synthetase, Sspon.01G0037840-2C
  Homologues of asparagine synthetase = any of Sspon.08G0010330-1A, Sspon.08G0021490-2D
Follows, from another pathway: Aspartate aminotransferase (in Aspartate biosynthesis I)

Reaction 3: Formation of L-Asn catalyzed by aspartate-ammonia ligase
Inputs: L-Asp + NH3 + ATP
Outputs: PPi + L-Asn + AMP
Takes place in: cytosol
Catalysed by: Homologues of asparagine synthetase, aspartate-ammonia ligase activity (EC 6.3.1.1)

Members (10): Sspon.01G0037840-2C, Sspon.03G0006020-1A, Sspon.03G0006020-2B, Sspon.03G0006020-3C, Sspon.03G0031040-1B, Sspon.04G0014500-1A, Sspon.04G0014500-2B, Sspon.04G0014500-3C, Sspon.08G0010330-1A, Sspon.08G0021490-2D